MapMan bin: Cell cycle organisation > DNA replication > elongation > DNA polymerase epsilon complex > non-catalytic component Dpb2
Species: Fragaria vesca
Database: MapMan bin assignment (PLAZA 5.0)
Identifier: 13.2.3.3.2
Parent bin: Cell cycle organisation > DNA replication > elongation > DNA polymerase epsilon complex

Genes assigned to this bin (1):
- FvH4_5g17980
